MapMan bin: Photosynthesis > photophosphorylation > photosystem II > assembly and maintenance > LPA1 protein
Species: Arabidopsis thaliana
Database: MapMan bin assignment (Mercator4 X4, Ensembl Plants 39)
Identifier: 1.1.1.3.1
Parent bin: Photosynthesis > photophosphorylation > photosystem II > assembly and maintenance

Genes assigned to this bin (1):
- LPA1 (tetratricopeptide repeat (TPR)-containing protein)
